# Biosynthesis of various plant secondary metabolites - Pseudoalteromonas sp. MT33b
KEGG pathway psmb00999
Organism: Pseudoalteromonas sp. MT33b (Prokaryotes > Bacteria > other Gammaproteobacteria > Pseudoalteromonas)
Derived from the reference map by orthology, which does not show that the pathway is active here.
Class: Metabolism > Biosynthesis of other secondary metabolites

## Reactions
  L-Methionine => S-Adenosyl-L-methionine. Orthophosphate + Diphosphate + S-Adenosyl-L-methionine <=> ATP + L-Methionine + H2O (R00177, EC 2.5.1.6). Catalysed by S-adenosylmethionine synthetase: H3302_03140.
  cis-beta-D-Glucosyl-2-hydroxycinnamate => cis-2-Hydroxycinnamate. cis-beta-D-Glucosyl-2-hydroxycinnamate + H2O <=> cis-2-Hydroxycinnamate + D-Glucose (R04998, EC 3.2.1.21). Catalysed by beta-glucosidase: H3302_08750, H3302_12335; beta-glucosidase: H3302_08700, H3302_12345.
  3-Dehydroshikimate => 3,5-Dehydroshikimate. 3-Dehydroshikimate + NADP+ <=> 3,5-Dehydroshikimate + NADPH + H+ (R12885, EC 1.1.1.25). Catalysed by shikimate dehydrogenase: aroE (H3302_00165).

## Compounds on the reference map, across all species
S-Adenosyl-L-methionine; Acetyl-CoA; Oxaloacetate; L-Aspartate; L-Methionine; Phosphoenolpyruvate; L-Tryptophan; L-Phenylalanine; L-Tyrosine; Malonyl-CoA; Anthranilate; Agmatine; p-Coumaroyl-CoA; Chorismate; Prephenate; Caffeoyl-CoA; Geranylgeranyl diphosphate; Feruloyl-CoA; trans-Cinnamate; trans,trans-Farnesyl diphosphate; Indole; Shikimate; Coniferyl alcohol; Squalene; Bergaptol; Xanthotoxol; (S)-2,3-Epoxysqualene; 1-O-Galloyl-beta-D-glucose; 3-(2-Hydroxyphenyl)propanoate; Gallate; Scopolin; Bergapten; Scopoletin; trans-2-Hydroxycinnamate; Xanthotoxin; Isopimpinellin; Dihydrocoumarin; 3-Dehydroshikimate; 5-Hydroxyxanthotoxin; Indoleglycerol phosphate; p-Coumaroylagmatine; Pentagalloylglucose; DIMBOA-glucoside; trans-beta-D-Glucosyl-2-hydroxycinnamate; Nicotianamine; (+)-Pinoresinol; cis-2-Hydroxycinnamate; cis-beta-D-Glucosyl-2-hydroxycinnamate; Coumarin; Zeaxanthin; Dronabinol; Cannabidiol; Gramine; Hordatine A; Hordatine B; Crocetin; Crocin; beta-Amyrin; Echinocystic acid; Ginsenoside Rg1; Quillaic acid; Angelicin; Esculetin; Fraxetin; Marmesin; Psoralen; Scoparone; Umbelliferone; Deoxypodophyllotoxin; Dihydroanhydropodorhizol; Lariciresinol; Matairesinol; Cannabidiolic acid; Podophyllotoxin; 3-Hydroxyindolin-2-one; Indolin-2-one; 2'-Deoxymugineic acid; 3''-Deamino-3''-oxonicotianamine; Mugineic acid; 3-Epihydroxymugineic acid; 3-Epihydroxy-2'-deoxymugineic acid; HBOA; DIBOA; DIBOA-glucoside; Picrocrocin; Safranal; Oleanolic acid; trans-Crocetin (beta-D-glucosyl) (beta-D-gentibiosyl) ester; TRIBOA-glucoside; Isoscopoletin; Osthenol; Demethylsuberosin; Secoisolariciresinol; Feruloylagmatine; (+)-Columbianetin; Crocetin dialdehyde; (3S)-3-Hydroxycyclocitral; Dammarenediol-II; beta-D-Glucosyl crocetin; Bis(beta-D-glucosyl) crocetin; beta-D-Gentiobiosyl crocetin; Cannabigerolate; 3,5,7-Trioxododecanoyl-CoA; 2,4-Dihydroxy-6-pentylbenzoate; (-)-Lariciresinol; (-)-Pinoresinol; (+)-Secoisolariciresinol; Ginsenoside Rb1; Protopanaxadiol; Protopanaxatriol; Ginsenoside Rd; Ginsenoside Rg3; Ginsenoside F2; Ginsenoside F1; beta-Citraurin; Bursehernin; (-)-5'-Demethylyatein; Pluviatolide; 6-Hydroxyferuloyl-CoA; 3-(Aminomethyl)indole; (1H-Indol-3-yl)-N-methylmethanamine; Delta9-Tetrahydrocannabinolate; Sideretin; 2,4-Dihydroxycinnamoyl-CoA; Ginsenoside C-K; (20S)-Ginsenoside Rh2; Ginsenoside Rh1; Bergamottin; Epoxybergamottin; 6',7'-Dihydroxybergamottin; 3,5-Dehydroshikimate; 5,8-Dihydroxypsoralen; 8-Hydroxybergapten; 6,7,8-Trihydroxycoumarin; Quillaic acid 3-O-beta-D-glucuronide; Quillaic acid 3-O-beta-D-galactosyl-1,2-beta-D-glucuronide; Quillaic acid 3-O-beta-D-xylosyl-1,3-(beta-D-galactosyl-1,2)-beta-D-glucuronide; Quillaic acid 3-O-alpha-L-rhamnosyl-1,3-(beta-D-galactosyl-1,2)-beta-D-glucuronide; Quillaic acid 3-O-beta-D-xylosyl-1,3-(beta-D-galactosyl-1,2)-beta-D-glucuronide-28-O-beta-D-fucoside; Quillaic acid 3-O-alpha-L-rhamnosyl-1,3-(beta-D-galactosyl-1,2)-beta-D-glucuronide-28-O-beta-D-fucoside; Quillaic acid 3-O-beta-D-xylosyl-1,3-(beta-D-galactosyl-1,2)-beta-D-glucuronide-28-O-alpha-L-rhamnosyl-1,2-beta-D-fucoside; Quillaic acid 3-O-alpha-L-rhamnosyl-1,3-(beta-D-galactosyl-1,2)-beta-D-glucuronide-28-O-alpha-L-rhamnosyl-1,2-beta-D-fucoside; Quillaic acid 3-O-beta-D-xylosyl-1,3-(beta-D-galactosyl-1,2)-beta-D-glucuronide-28-O-beta-D-xylosyl-1,4-alpha-L-rhamnosyl-1,2-beta-D-fucoside; Quillaic acid 3-O-alpha-L-rhamnosyl-1,3-(beta-D-galactosyl-1,2)-beta-D-glucuronide-28-O-beta-D-xylosyl-1,4-alpha-L-rhamnosyl-1,2-beta-D-fucoside; Quillaic acid 3-O-beta-D-xylosyl-1,3-(beta-D-galactosyl-1,2)-beta-D-glucuronide-28-O-beta-D-xylosyl-1,3-beta-D-xylosyl-1,4-alpha-L-rhamnosyl-1,2-beta-D-fucoside; Quillaic acid 3-O-alpha-L-rhamnosyl-1,3-(beta-D-galactosyl-1,2)-beta-D-glucuronide-28-O-beta-D-xylosyl-1,3-beta-D-xylosyl-1,4-alpha-L-rhamnosyl-1,2-beta-D-fucoside; Quillaic acid 3-O-beta-D-xylosyl-1,3-(beta-D-galactosyl-1,2)-beta-D-glucuronide-28-O-beta-D-apiosyl-1,3-beta-D-xylosyl-1,4-alpha-L-rhamnosyl-1,2-beta-D-fucoside; Quillaic acid 3-O-alpha-L-rhamnosyl-1,3-(beta-D-galactosyl-1,2)-beta-D-glucuronide-28-O-beta-D-apiosyl-1,3-beta-D-xylosyl-1,4-alpha-L-rhamnosyl-1,2-beta-D-fucoside; Quillaic acid 3-O-beta-D-xylosyl-1,3-(beta-D-galactosyl-1,2)-beta-D-glucuronide 28-O-beta-D-apiosyl-1,3-beta-D-xylosyl-1,4-(beta-D-glucosyl-1,3)-alpha-L-rhamnosyl-1,2-(alpha-L-rhamnosyl-1,3)-4-O-acetyl-beta-D-fucoside

## Related pathways
  Glycolysis / Gluconeogenesis; Citrate cycle (TCA cycle); Cysteine and methionine metabolism; Phenylalanine, tyrosine and tryptophan biosynthesis; Terpenoid backbone biosynthesis
